Sulfur metabolism in Colwellia piezophila ATCC BAA 637
Subsystem of EMBL GEMs Colwellia piezophila ATCC BAA 637, a genome-scale metabolic model of Colwellia piezophila ATCC BAA 637. It holds 3 reactions and 4 genes.
The model file names no subsystems; reactions are grouped by the subsystem or pathway that their identifiers have in BiGG, VMH, KEGG or MetaCyc, so a group may be only a fragment of its pathway.

1. FMNH2 dependent monooxygenase
   Reduced FMN + O2 + Taurine => Aminoacetaldehyde + FMN + H+ + H2O + Sulfite  (cytosol)

2. Aminoacetaldehyde oxidation
   Aminoacetaldehyde + H2O + NAD+ => Glycine + 2 H+ + NADH  (cytosol)
   Genes: WP_019027057.1 or WP_019029844.1

3. Sulfite reductase (NADPH2), EC 1.8.1.2
   5 H+ + 3 NADPH + Sulfite => 3 H2O + Hydrogen sulfide + 3 NADP+  (cytosol)
   Genes: WP_019030167.1 and WP_019030168.1